Entner-Doudoroff pathway in Adhaeribacter radiodurans KUDC8001

Genome GCF_014075995.1 (Bacteroidota); 1 of 1 orthologous groups present.

- Eda, 2-keto-3-deoxy-6-phosphogluconate aldolase (COG0800; EC 4.1.2.14): HUW48_RS16220 (WP_182411947.1, 218 aa), HUW48_RS26175 (WP_246343629.1, 233 aa)
  2-dehydro-3-deoxy-6-phospho-D-gluconate = D-glyceraldehyde 3-phosphate + pyruvate
